UMP biosynthesis via de novo pathway in Caldisalinibacter kiritimatiensis

Class: Pyrimidine metabolism. Proteins placed by automatic annotation (unreviewed entries).

Sub-pathway: (S)-dihydroorotate from bicarbonate
Step 1 of 3: carbamoyl-phosphate synthase (glutamine-hydrolyzing) (EC 6.3.5.5); glutaminase (EC 3.5.1.2). Genes: carA (L21TH_2366, R1CSB2)
  hydrogencarbonate + L-glutamine + 2 ATP + H2O = carbamoyl phosphate + L-glutamate + 2 ADP + phosphate + 2 H(+) [RHEA:18633]
  L-glutamine + H2O = L-glutamate + NH4(+) [RHEA:15889]
Step 1 of 3: carbamoyl-phosphate synthase (glutamine-hydrolyzing) (EC 6.3.5.5); carbamoyl-phosphate synthase (ammonia) (EC 6.3.4.16). Genes: carB (L21TH_2367, R1CBA7)
  hydrogencarbonate + L-glutamine + 2 ATP + H2O = carbamoyl phosphate + L-glutamate + 2 ADP + phosphate + 2 H(+) [RHEA:18633]
  hydrogencarbonate + NH4(+) + 2 ATP = carbamoyl phosphate + 2 ADP + phosphate + 2 H(+) [RHEA:18029]
Step 2 of 3: aspartate carbamoyltransferase (EC 2.1.3.2). Genes: pyrB (L21TH_2225, R1ARG6)
  carbamoyl phosphate + L-aspartate = N-carbamoyl-L-aspartate + phosphate + H(+) [RHEA:20013]
Step 3 of 3: dihydroorotase (EC 3.5.2.3). Genes: pyrC (L21TH_0653, R1CXE7)
  (S)-dihydroorotate + H2O = N-carbamoyl-L-aspartate + H(+) [RHEA:24296]

Sub-pathway: UMP from orotate
Step 1 of 2: orotate phosphoribosyltransferase (EC 2.4.2.10). Genes: pyrE (L21TH_0657, R1AVT2)
  orotidine 5'-phosphate + diphosphate = orotate + 5-phospho-alpha-D-ribose 1-diphosphate [RHEA:10380]
Step 2 of 2: orotidine-5'-phosphate decarboxylase (EC 4.1.1.23). Genes: pyrF (L21TH_0654, R1CG56)
  orotidine 5'-phosphate + H(+) = UMP + CO2 [RHEA:11596]

Not placed at a step:
Member. Genes: pyrD (L21TH_0656, R1AXB1)
  (S)-dihydroorotate + A = orotate + AH2 [RHEA:18073]
Other members. Genes: pyrK (L21TH_0655, R1CRJ8)
